Flavobacterium_frigidarium_S26_bc22_testmultiplegenomes (TheMEMOLab/SalmonMicrobialGenomeAtlas_SMGA): Pentose phosphate pathway
Organism: Flavobacterium frigidarium
13 reactions and 12 genes.

1. Deoxyribokinase (DRBK), EC 2.7.1.15
   ATP + 2-deoxy-D-ribose → 2-deoxy-D-ribose 5-phosphate(2-) + ADP + H+  (cytosol)
   Genes: Flavobacterium_frigidarium_S26_bc22__testmultiplegenomes.RAST.CDS.1862

2. 2-Deoxy-D-ribose-5-phosphate acetaldehyde-lyase (DRPAr)
   2-deoxy-D-ribose 5-phosphate(2-) ⇌ Acetaldehyde + Glyceraldehyde 3-phosphate  (cytosol)
   Genes: Flavobacterium_frigidarium_S26_bc22__testmultiplegenomes.RAST.CDS.2147

3. 2-dehydro-3-deoxy-D-gluconate-6-phosphate (EDA_R)
   2-Dehydro-3-deoxy-D-gluconate 6-phosphate ⇌ Glyceraldehyde 3-phosphate + Pyruvate  (cytosol)
   Genes: Flavobacterium_frigidarium_S26_bc22__testmultiplegenomes.RAST.CDS.331

4. Transaldolase (TALA), EC 2.2.1.2
   Glyceraldehyde 3-phosphate + Sedoheptulose 7-phosphate ⇌ D-Erythrose 4-phosphate + D-Fructose 6-phosphate  (cytosol)
   Genes: Flavobacterium_frigidarium_S26_bc22__testmultiplegenomes.RAST.CDS.389

5. Sedoheptulose 1,7-bisphosphate D-glyceraldehyde-3-phosphate-lyase (FBA3), EC 4.1.2, 4.1.2.13
   Sedoheptulose 1,7-bisphosphate ⇌ Dihydroxyacetone phosphate + D-Erythrose 4-phosphate  (cytosol)
   Genes: Flavobacterium_frigidarium_S26_bc22__testmultiplegenomes.RAST.CDS.1259

6. Transketolase (TKT2), EC 2.2.1.1
   D-Erythrose 4-phosphate + D-xylulose 5-phosphate(2-) ⇌ D-Fructose 6-phosphate + Glyceraldehyde 3-phosphate  (cytosol)
   Genes: Flavobacterium_frigidarium_S26_bc22__testmultiplegenomes.RAST.CDS.866 or Flavobacterium_frigidarium_S26_bc22__testmultiplegenomes.RAST.CDS.865

7. Transketolase (TKT1), EC 2.2.1.1
   alpha-D-Ribose 5-phosphate + D-xylulose 5-phosphate(2-) ⇌ Glyceraldehyde 3-phosphate + Sedoheptulose 7-phosphate  (cytosol)
   Genes: Flavobacterium_frigidarium_S26_bc22__testmultiplegenomes.RAST.CDS.866 or Flavobacterium_frigidarium_S26_bc22__testmultiplegenomes.RAST.CDS.865

8. ATPSedoheptulose 7-phosphate 1-phosphotransferase (PFK_3), EC 2.7.1, 2.7.1.11
   ATP + Sedoheptulose 7-phosphate → ADP + H+ + Sedoheptulose 1,7-bisphosphate  (cytosol)
   Genes: Flavobacterium_frigidarium_S26_bc22__testmultiplegenomes.RAST.CDS.414

9. D-Glucono-1,5-lactone lactonohydrolase (G15LACH)
   Gluconolactone + H2O ⇌ D-gluconate + H+  (cytosol)
   Genes: Flavobacterium_frigidarium_S26_bc22__testmultiplegenomes.RAST.CDS.348

10. Ribokinase (RBK), EC 2.7.1.15
   ATP + D-ribose → ADP + H+ + alpha-D-Ribose 5-phosphate  (cytosol)
   Genes: Flavobacterium_frigidarium_S26_bc22__testmultiplegenomes.RAST.CDS.1862

11. Phosphoribosylpyrophosphate Synthetase (PRPPS), EC 2.7.6.1
   ATP + alpha-D-Ribose 5-phosphate ⇌ AMP + H+ + 5-Phospho-alpha-D-ribose 1-diphosphate  (cytosol)
   Genes: Flavobacterium_frigidarium_S26_bc22__testmultiplegenomes.RAST.CDS.1522

12. Ribose-5-Phosphate Isomerase (RPI), EC 5.3.1.6
   alpha-D-Ribose 5-phosphate ⇌ D-ribulose 5-phosphate(2-)  (cytosol)
   Genes: Flavobacterium_frigidarium_S26_bc22__testmultiplegenomes.RAST.CDS.1690

13. Ribulose 5-Phosphate 3-Epimerase (RPE), EC 5.1.3.1
   D-ribulose 5-phosphate(2-) ⇌ D-xylulose 5-phosphate(2-)  (cytosol)
   Genes: Flavobacterium_frigidarium_S26_bc22__testmultiplegenomes.RAST.CDS.2295

Genes: Flavobacterium_frigidarium_S26_bc22__testmultiplegenomes.RAST.CDS.1862, Flavobacterium_frigidarium_S26_bc22__testmultiplegenomes.RAST.CDS.2147, Flavobacterium_frigidarium_S26_bc22__testmultiplegenomes.RAST.CDS.331, Flavobacterium_frigidarium_S26_bc22__testmultiplegenomes.RAST.CDS.1259, Flavobacterium_frigidarium_S26_bc22__testmultiplegenomes.RAST.CDS.348, Flavobacterium_frigidarium_S26_bc22__testmultiplegenomes.RAST.CDS.414, Flavobacterium_frigidarium_S26_bc22__testmultiplegenomes.RAST.CDS.1522, Flavobacterium_frigidarium_S26_bc22__testmultiplegenomes.RAST.CDS.2295, Flavobacterium_frigidarium_S26_bc22__testmultiplegenomes.RAST.CDS.1690, Flavobacterium_frigidarium_S26_bc22__testmultiplegenomes.RAST.CDS.389, Flavobacterium_frigidarium_S26_bc22__testmultiplegenomes.RAST.CDS.866, Flavobacterium_frigidarium_S26_bc22__testmultiplegenomes.RAST.CDS.865